Phosphatidylethanolamine biosynthesis in Zymobacter palmae

Class: Phospholipid metabolism. Proteins placed by automatic annotation (unreviewed entries).

Sub-pathway: phosphatidylethanolamine from CDP-diacylglycerol
Step 2 of 2: phosphatidylserine decarboxylase (EC 4.1.1.65). Genes: psd (ZBT109_1878, A0A348HG72)
  a 1,2-diacyl-sn-glycero-3-phospho-L-serine + H(+) = a 1,2-diacyl-sn-glycero-3-phosphoethanolamine + CO2 [RHEA:20828]
